Phosphatidylglycerol biosynthesis in Rickettsia amblyommatis str. Ac/Pa

Class: Phospholipid metabolism. Proteins placed by automatic annotation (unreviewed entries).

Sub-pathway: phosphatidylglycerol from CDP-diacylglycerol
Step 2 of 2: phosphatidylglycerophosphatase (EC 3.1.3.27). Genes: APHACPA_0083 (A0A0F3MZA5)
  a 1,2-diacyl-sn-glycero-3-phospho-(1'-sn-glycero-3'-phosphate) + H2O = a 1,2-diacyl-sn-glycero-3-phospho-(1'-sn-glycerol) + phosphate [RHEA:33751]
